A KEGG organism pathway
Organism: Epinephelus fuscoguttatus (brown-marbled grouper) (Eukaryotes > Animals > Fishes > other Teleostei)
Projected from a reference pathway through KEGG orthologs, so not all of it need apply to this organism.

Interactions and regulation (reference wiring, genes placed by orthology)
* slc8a1a group (slc8a1a, slc8a2b, slc8a2a, slc8a4a, slc8a3, slc8a1b, 125883892 [SLC8A]) is linked to Sodium cation and Calcium cation (relation type not given).
* Calcium cation is linked to plcd3a group (plcd3a, plcd3b, plcd1a, plcd4a, plcd4b, 125901708 [PLCD]) and mcu (relation type not given).
* plcd3a group is linked to itpr1b group (itpr1b, itpr2, itpr3, 125898002 [ITPR1]) via D-myo-Inositol 1,4,5-trisphosphate.
* plcd3a group is linked to prkcab group (prkcab, prkcaa, prkcg, 125878776 [PRKCB], 125885732 [PRKCB]) via Diacylglycerol.
* itpr1b group is linked to Calcium cation (relation type not given).
* prkcab group is linked to Calcium cation (relation type not given).
* chrm3b group (chrm3b, chrm3a, chrm5a, adrb1, adrb2a, adrb3a, drd1a, drd1b, hrh2a, hrh2b, htr4, htr5ab, htr6, htr7c, adora2aa, adora2ab, adora2b, 125896720 [CHRM5], 125898214 [ADRB2], 125886463 [DRD1], si:dkey-247m21.3, 125883389 [HTR4], 125903153 [HTR7]) activates gnas/125896049 [GNAS].
* gnas/125896049 [GNAS] activates adcy2a group (adcy2a, adcy2b, adcy3a, adcy7, adcy8, adcy9a, 125895322 [ADCY1], 125902213 [ADCY1], 125896844 [ADCY3], 125885131 [ADCY8], si:dkey-206f10.1, 125879469 [ADCY9]).
* adcy2a group is linked to prkacaa group (prkacaa, prkacab, prkacba, prkacbb) via 3',5'-Cyclic AMP.
* prkacaa group inhibits pln1 by phosphorylation.
* pln1 inhibits atp2a1 group (atp2a1, atp2a1l, atp2a2a, atp2a3, atp2a2b, si:dkey-28b4.8).
* atp2a1 group is linked to Calcium cation (relation type not given).
* atp2b1a group (atp2b1a, atp2b2, atp2b3b, 125886737 [ATP2B], 125891356 [ATP2B]) is linked to Calcium cation (relation type not given).
* stim1a group (stim1a, stim2b, stim2a, 125897768 [STIM1]) activates orai1b/orai2/125890303 [ORAI1].
* orai1b/orai2/125890303 [ORAI1] is linked to Calcium cation (relation type not given).
* 125889449 [SLN] inhibits atp2a1 group.
* The complex of vdac1 group (vdac1, vdac2, vdac3, 125880939 [VDAC2], zgc:56235) + ppifb/ppifa + slc25a4/slc25a5/si:dkey-251i10.1 is linked to Calcium cation (relation type not given).
* tnnc1a group (tnnc1a, tnnc1b, tnnc2.2, 125891183 [TNNC2]) is linked to Calcium cation (relation type not given).
* cacna1c group (cacna1c, cacna1da, cacna1db, cacna1fa, cacna1fb, 125886092 [CACNA1S], 125891090 [CACNA1S]) is linked to Calcium cation (relation type not given).
* cacna1c group activates ryr1b group (ryr1b, ryr2a, ryr2b, ryr3, 125898947 [RYR1], 125900452 [RYR3]).
* ryr1b group is linked to Calcium cation (relation type not given).
* cacna1aa group (cacna1aa, cacna1ab, cacna1bb, cacna1ea, 125890225 [CACNA1B], 125901916 [CACNA1E]) is linked to Calcium cation (relation type not given).
* cacna1g group (cacna1g, cacna1ha, cacna1ia, 125885939 [CACNA1I]) is linked to Calcium cation (relation type not given).
* grin1b group (grin1b, grin1a, grin2aa, grin2bb, grin2ca, grin2db, grin2da, grin3a, grin3bb, grin3ba, p2rx2, p2rx3b, p2rx3a, p2rx4b, p2rx5, p2rx7, 125906047 [CHRNA7], 125879891 [GRIN2B], 125880530 [GRIN2C], 125888845 [P2RX5]) is linked to Calcium cation (relation type not given).
* phkg2 group (phkg2, phka1a, phkb, phka2, 125888614 [PHKG]) binds calml4a group (calml4a, calml4b, calm3a, calm1a, calm2a, 125887226 [CALM], 125897124 [CALM]).
* calml4a group activates mylk5 group (mylk5, mylk4b, mylka, mylk4a, 125881046 [MYLK]), pde1ca group (pde1ca, pde1a, pde1cb, 125892317 [PDE1]) and adcy3a group (adcy3a, adcy8, 125895322 [ADCY1], 125902213 [ADCY1], 125896844 [ADCY3], 125885131 [ADCY8], si:dkey-206f10.1).
* calml4a group is linked to Calcium cation (relation type not given).
* calml4a group binds nos1.
* ppp3cca group (ppp3cca, ppp3cb, ppp3ca, ppp3ccb, ppp3r1b, 125884025 [PPP3C], 125903134 [PPP3R]) binds calml4a group.
* ppp3cca group activates nfatc1 group (nfatc1, nfatc2a, nfatc3a, nfatc4, 125893444 [NFATC1], 125894473 [NFATC2], 125887738 [NFATC3]) and tfeb by dephosphorylation.
* camk1da group (camk1da, camk1db, camk1b, camk1gb, camk1a, camk2d1, camk2d2, camk2b1, camk2a, camk2g2, camk2b2, 125885604 [CAMK1], 125881099 [CAMK2], si:ch73-60h1.1) binds calml4a group.
* egf group (egf, tgfa, pdgfab, pdgfba, pdgfd, pdgfc, fgf1a, fgf2, fgf7, fgf8b, fgf5, fgf17, fgf10b, fgf20b, fgf24, fgf16, fgf18a, fgf22, fgf3, fgf4, fgf8a, fgf19, fgf23, vegfaa, vegfba, vegfab, vegfc, vegfd, ngfb, hgfa, hgfb, mst1, gdnfb, gdnfa, 125885505 [PDGFA], 125898461 [FGF1], 125882684 [FGF], 125885753 [FGF], 125886792 [FGF], 125895051 [FGF], 125881262 [FGF21], 125886790 [FGF23], 125885230 [VEGFC_D], 125892401 [NGFB]) activates egfra group (egfra, erbb2, erbb3a, erbb3b, pdgfra, pdgfrb, fgfr1a, fgfr2, fgfr3, fgfr4, flt1, kdrl, flt4, kdr, ntrk1, ntrk2a, ntrk2b, ntrk3b, met, mst1rb, ret, 125882095 [EGFR], 125884958 [ERBB4], 125900168 [ERBB4], 125898196 [PDGFRB], 125906055 [FGFR1], 125888333 [MST1R]).
* egfra group activates plcg1/plcg2/125895319 [PLCG1].
* plcg1/plcg2/125895319 [PLCG1] is linked to itpr1b group via D-myo-Inositol 1,4,5-trisphosphate.
* plcg1/plcg2/125895319 [PLCG1] is linked to prkcab group via Diacylglycerol.
* f2r group (f2r, chrm2a, chrm3b, chrm3a, adra1aa, adra1ab, adra1d, hrh1, htr2cl1, htr2b, htr2aa, agtr1b, grpr, cckar, cckbra, cckbrb, ednraa, ntsr1, tacr1a, tacr1b, tacr2, tacr3l, tacr3a, avpr1aa, oxtra, oxtrb, lhcgr, ptger1c, ptger1a, ptger3, ptgfr, tbxa2r, ptafr, trhr2, trhra, trhrb, ltb4r2b, cysltr3, cysltr1, grm1a, grm1b, grm5b, grm5a, 125905761 [F2R], 125901090 [BDKRB2], 125887449 [CHRM2], 125899758 [GRPR], 125901888 [CXCR4], 125883394 [EDNRA], 125883236 [AVPR1A], 125903713 [LHCGR], 125880178 [PTGER1], 125891559 [TRHR]) activates gna11b group (gna11b, gna14a, 125878622 [GNAQ], 125889894 [GNAQ], 125896475 [GNAQ], 125896476 [GNA15]).
* gna11b group activates plcb3 group (plcb3, plcb1l, plcb2, 125897181 [PLCB], 125903538 [PLCB]).
* plcb3 group is linked to itpr1b group via D-myo-Inositol 1,4,5-trisphosphate.
* plcb3 group is linked to prkcab group via Diacylglycerol.
* 125901233 [TRBV] activates plcg1/plcg2/125895319 [PLCG1].
* 125878736 [IGH] activates plcg1/plcg2/125895319 [PLCG1].
* plce1 is linked to itpr1b group via D-myo-Inositol 1,4,5-trisphosphate.
* plce1 is linked to prkcab group via Diacylglycerol.
* plce1 is linked to 3',5'-Cyclic AMP (relation type not given).
* 125887183 [PLCZ] is linked to itpr1b group via D-myo-Inositol 1,4,5-trisphosphate.
* 125887183 [PLCZ] is linked to prkcab group via Diacylglycerol.
* casq1b group (casq1b, casq1a, casq2, 125885168 [CASQ2]) binds the complex of 125896825 [TRDN] + unm_hu7910/asph + ryr1b group.
* ptk2bb/125884879 [PTK2B] is linked to Calcium cation (relation type not given).
* 125882281 [CD38]/125882285 [CD38] is linked to ryr1b group via Cyclic ADP-ribose.
* 125882281 [CD38]/125882285 [CD38] is linked to ATP and NADH (relation type not given).
* 125882281 [CD38]/125882285 [CD38] is linked to tpcn1/tpcn2 via Nicotinic acid adenine dinucleotide phosphate.
* tpcn1/tpcn2 is linked to Calcium cation (relation type not given).
* sphk2/125879259 [SPHK]/125886215 [SPHK] is linked to Sphingosine 1-phosphate (relation type not given).
* 1-Phosphatidyl-1D-myo-inositol 3,5-bisphosphate is linked to tpcn1/tpcn2 and mcoln1b group (mcoln1b, mcoln1a, mcoln2, mcoln3b, mcoln3a) (relation type not given).
* mcoln1b group is linked to Calcium cation (relation type not given).
* itpkcb group (itpkcb, itpkb, itpkca, itpka, si:ch73-22a13.3) is linked to Calcium cation (relation type not given).

Genes
* unm_hu7910 (125881517): aspartate beta-hydroxylase [K00476; EC 1.14.11.16]
* asph (125901731): aspartate beta-hydroxylase [K00476; EC 1.14.11.16]
* phkg2 (125880974): phosphorylase b kinase gamma catalytic chain, liver/testis isoform [K00871; EC 2.7.11.19]
* 125888614: phosphorylase kinase gamma subunit [K00871; EC 2.7.11.19]
* mylk5 (125879351): myosin-light-chain kinase [K00907; EC 2.7.11.18]
* 125881046: myosin-light-chain kinase [K00907; EC 2.7.11.18]
* mylk4b (125895818): myosin-light-chain kinase [K00907; EC 2.7.11.18]
* mylka (125899813): myosin-light-chain kinase [K00907; EC 2.7.11.18]
* mylk4a (125902487): myosin-light-chain kinase [K00907; EC 2.7.11.18]
* itpkcb (125888581): 1D-myo-inositol-triphosphate 3-kinase [K00911; EC 2.7.1.127]
* si:ch73-22a13.3 (125894340): 1D-myo-inositol-triphosphate 3-kinase [K00911; EC 2.7.1.127]
* itpkb (125896956): 1D-myo-inositol-triphosphate 3-kinase [K00911; EC 2.7.1.127]
* itpkca (125897931): 1D-myo-inositol-triphosphate 3-kinase [K00911; EC 2.7.1.127]
* itpka (125900627): 1D-myo-inositol-triphosphate 3-kinase [K00911; EC 2.7.1.127]
* plcg1 (125891327): phosphatidylinositol phospholipase C, gamma-1 [K01116; EC 3.1.4.11]
* 125895319: phosphatidylinositol phospholipase C, gamma-1 [K01116; EC 3.1.4.11]
* 125882281: ADP-ribosyl cyclase/cyclic ADP-ribose hydrolase 1-like [K01242; EC 3.2.2.6, 2.4.99.20]
* 125882285: ADP-ribosyl cyclase/cyclic ADP-ribose hydrolase 1-like [K01242; EC 3.2.2.6, 2.4.99.20]
* calml4a (125882506): calmodulin-like protein 4a [K02183]
* 125887226: calmodulin [K02183]
* calml4b (125888087): calmodulin-like protein 4 [K02183]
* calm3a (125888709): calmodulin 3a (phosphorylase kinase, delta) [K02183]
* 125897124: calmodulin [K02183]
* calm1a (125900581): calmodulin-1a [K02183]
* calm2a (125903442): calmodulin 2a (phosphorylase kinase, delta) [K02183]
* ngfb (125890463): nerve growth factor [K02582]
* 125892401: nerve growth factor, beta [K02582]
* prkcab (125880136): protein kinase C alpha type isoform X1 [K02677; EC 2.7.11.13]
* prkcaa (125883763): protein kinase C, alpha, a isoform X1 [K02677; EC 2.7.11.13]
* ntrk1 (125892733): high affinity nerve growth factor receptor [K03176; EC 2.7.10.1]
* f2r (125889725): coagulation factor II (thrombin) receptor [K03914]
* 125905761: coagulation factor II (thrombin) receptor [K03914]
* 125901090: B2 bradykinin receptor-like [K03916]
* chrm2a (125882897): muscarinic acetylcholine receptor M2 [K04130]
* 125887449: muscarinic acetylcholine receptor M2 [K04130]
* chrm3b (125881193): muscarinic acetylcholine receptor M3 [K04131]
* chrm3a (125903803): muscarinic acetylcholine receptor M3 [K04131]
* 125896720: muscarinic acetylcholine receptor M5 [K04133]
* chrm5a (125900420): muscarinic acetylcholine receptor M5 [K04133]
* adra1aa (125890337): adrenergic receptor alpha-1A [K04135]
* adra1ab (125905516): adrenergic receptor alpha-1A [K04135]
* adra1d (125886512): adrenergic receptor alpha-1D [K04137]
* adrb1 (125881205): adrenergic receptor beta-1 [K04141]
* adrb2a (125894634): adrenergic receptor beta-2 [K04142]
* 125898214: adrenergic receptor beta-2 [K04142]
* adrb3a (125890576): adrenergic receptor beta-3 [K04143]
* 125886463: dopamine receptor D1 [K04144]
* drd1a (125894851): dopamine receptor D1 [K04144]
* drd1b (125898482): dopamine receptor D1 [K04144]
* hrh1 (125896438): histamine receptor H1 [K04149]
* hrh2a (125894960): histamine receptor H2 [K04150]
* hrh2b (125898858): histamine receptor H2 [K04150]
* htr2cl1 (125884387): 5-hydroxytryptamine receptor 2 [K04157]
* htr2b (125895716): 5-hydroxytryptamine receptor 2 [K04157]
* htr2aa (125899972): 5-hydroxytryptamine receptor 2 [K04157]
* si:dkey-247m21.3 (125878588): 5-hydroxytryptamine receptor 4 [K04160]
* 125883389: 5-hydroxytryptamine receptor 4 [K04160]
* htr4 (125894811): 5-hydroxytryptamine receptor 4 [K04160]
* htr5ab (125881800): 5-hydroxytryptamine receptor 5 [K04161]
* htr6 (125891933): 5-hydroxytryptamine receptor 6 [K04162]
* htr7c (125891000): 5-hydroxytryptamine receptor 7 [K04163]
* 125903153: 5-hydroxytryptamine receptor 7 [K04163]
* agtr1b (125881672): angiotensin II receptor type 1 [K04166]
* 125899758: gastrin-releasing peptide receptor [K04169]
* grpr (125903472): gastrin-releasing peptide receptor [K04169]
* 125901888: C-X-C chemokine receptor type 4-like [K04189]
* cckar (125884038): cholecystokinin A receptor [K04194]
* cckbra (125885034): cholecystokinin A receptor [K04194]
* cckbrb (125900172): cholecystokinin A receptor [K04194]
* 125883394: endothelin receptor type A [K04197]
* ednraa (125885775): endothelin receptor type A [K04197]
* ntsr1 (125891251): neurotensin receptor 1 [K04211]
* tacr1a (125890004): tachykinin receptor 1 [K04222]
* tacr1b (125906330): tachykinin receptor 1 [K04222]
* tacr2 (125881993): tachykinin receptor 2 [K04223]
* tacr3l (125885980): tachykinin receptor 3 [K04224]
* tacr3a (125886307): tachykinin receptor 3 [K04224]
* 125883236: arginine vasopressin receptor 1A [K04226]
* avpr1aa (125887246): arginine vasopressin receptor 1A [K04226]
* oxtra (125892770): oxytocin receptor [K04229]
* oxtrb (125896097): oxytocin receptor [K04229]
* lhcgr (125903423): lutropin-choriogonadotropic hormone receptor [K04248]
* 125903713: lutropin-choriogonadotropic hormone receptor [K04248]
* ptger1c (125879775): prostaglandin E receptor 1 [K04258]
* 125880178: prostaglandin E receptor 1 [K04258]
* ptger1a (125885660): prostaglandin E receptor 1 [K04258]
* ptger3 (125895357): prostaglandin E receptor 3 [K04260]
* ptgfr (125896130): prostaglandin F receptor [K04262]
* tbxa2r (125895910): thromboxane A2 receptor [K04264]
* adora2aa (125889716): adenosine receptor A2a [K04266]
* adora2ab (125906230): adenosine receptor A2a [K04266]
* adora2b (125898278): adenosine receptor A2b [K04267]
* ptafr (125900570): platelet-activating factor receptor [K04279]
* trhr2 (125887464): thyrotropin-releasing hormone receptor [K04282]
* 125891559: thyrotropin-releasing hormone receptor [K04282]
* trhra (125893240): thyrotropin-releasing hormone receptor [K04282]
* trhrb (125905293): thyrotropin-releasing hormone receptor [K04282]
* ltb4r2b (125902492): leukotriene B4 receptor 2 [K04297]
* cysltr3 (125883771): cysteinyl leukotriene receptor 1 [K04322]
* cysltr1 (125894757): cysteinyl leukotriene receptor 1 [K04322]
* cacna1aa (125880085): voltage-dependent P/Q-type calcium channel subunit alpha-1A isoform X1 [K04344]
* cacna1ab (125885789): calcium channel, voltage-dependent, P/Q type, alpha 1A subunit, b [K04344]
* prkacaa (125879778): protein kinase, cAMP-dependent, catalytic, alpha, genome duplicate a isoform X1 [K04345; EC 2.7.11.11]
* prkacab (125885389): cAMP-dependent protein kinase catalytic subunit alpha [K04345; EC 2.7.11.11]
* prkacba (125895468): protein kinase, cAMP-dependent, catalytic, beta a isoform X1 [K04345; EC 2.7.11.11]
* prkacbb (125902200): protein kinase, cAMP-dependent, catalytic, beta b [K04345; EC 2.7.11.11]
* 125884025: serine/threonine-protein phosphatase 2B catalytic subunit [K04348; EC 3.1.3.16]
* ppp3cca (125890002): protein phosphatase 3, catalytic subunit, gamma isozyme, a isoform X1 [K04348; EC 3.1.3.16]
* ppp3cb (125894271): serine/threonine-protein phosphatase 2B catalytic subunit beta isoform isoform X1 [K04348; EC 3.1.3.16]
* ppp3ca (125898218): serine/threonine-protein phosphatase 2B catalytic subunit alpha isoform isoform X1 [K04348; EC 3.1.3.16]
* ppp3ccb (125905692): protein phosphatase 3, catalytic subunit, gamma isozyme, b isoform X1 [K04348; EC 3.1.3.16]
* egf (125894020): pro-epidermal growth factor [K04357]
* fgf7 (125880384): fibroblast growth factor 7 [K04358]
* 125882684: fibroblast growth factor [K04358]
* fgf8b (125885427): fibroblast growth factor 8b [K04358]
* 125885753: fibroblast growth factor [K04358]
* 125886792: fibroblast growth factor [K04358]
* fgf5 (125890147): fibroblast growth factor 5 [K04358]
* fgf17 (125890277): fibroblast growth factor 17 [K04358]
* fgf10b (125890362): fibroblast growth factor 10b [K04358]
* fgf20b (125894067): fibroblast growth factor 20b [K04358]
* fgf24 (125894197): fibroblast growth factor 24 isoform X1 [K04358]
* fgf16 (125894358): fibroblast growth factor 16 [K04358]
* fgf18a (125894430): fibroblast growth factor 18a isoform X1 [K04358]
* 125895051: fibroblast growth factor [K04358]
* fgf22 (125896412): fibroblast growth factor 22 [K04358]
* fgf3 (125902781): fibroblast growth factor 3 [K04358]
* fgf4 (125902786): fibroblast growth factor 4 [K04358]
* fgf8a (125904019): fibroblast growth factor 8 [K04358]
* pdgfab (125879703): platelet-derived growth factor alpha polypeptide b [K04359]
* 125885505: platelet-derived growth factor subunit A [K04359]
* ntrk2a (125889747): neurotrophic tyrosine kinase, receptor, type 2a isoform X1 [K04360; EC 2.7.10.1]
* ntrk2b (125906192): neurotrophic tyrosine kinase, receptor, type 2b [K04360; EC 2.7.10.1]
* 125882095: epidermal growth factor receptor [K04361; EC 2.7.10.1]
* egfra (125902260): epidermal growth factor receptor [K04361; EC 2.7.10.1]
* fgfr1a (125889847): fibroblast growth factor receptor 1-A isoform X1 [K04362; EC 2.7.10.1]
* 125906055: fibroblast growth factor receptor 1 [K04362; EC 2.7.10.1]
* pdgfra (125895404): platelet-derived growth factor receptor alpha [K04363; EC 2.7.10.1]
* 125893444: nuclear factor of activated T-cells, cytoplasmic 1-like isoform X1 [K04446]
* nfatc1 (125904657): nuclear factor of activated T-cells, cytoplasmic 1 isoform X1 [K04446]
* 125881099: calcium/calmodulin-dependent protein kinase (CaM kinase) II [K04515; EC 2.7.11.17]
* camk2d1 (125884080): calcium/calmodulin-dependent protein kinase type II delta 1 chain isoform X1 [K04515; EC 2.7.11.17]
* camk2d2 (125886460): calcium/calmodulin-dependent protein kinase type II delta 2 chain isoform X1 [K04515; EC 2.7.11.17]
* camk2b1 (125890079): calcium/calmodulin-dependent protein kinase (CaM kinase) II beta 1 isoform X1 [K04515; EC 2.7.11.17]
* camk2a (125898754): calcium/calmodulin-dependent protein kinase type II subunit alpha isoform X1 [K04515; EC 2.7.11.17]
* camk2g2 (125904089): calcium/calmodulin-dependent protein kinase type II subunit gamma isoform X1 [K04515; EC 2.7.11.17]
* camk2b2 (125905578): calcium/calmodulin-dependent protein kinase (CaM kinase) II [K04515; EC 2.7.11.17]
* grm1a (125896647): metabotropic glutamate receptor 1 isoform X1 [K04603]
* grm1b (125900357): metabotropic glutamate receptor 1b isoform X1 [K04603]
* grm5b (125889366): metabotropic glutamate receptor 5 [K04604]
* grm5a (125898723): metabotropic glutamate receptor 5 [K04604]
* gnas (125891960): guanine nucleotide-binding protein G(s) subunit alpha [K04632]
* 125896049: guanine nucleotide-binding protein G(s) subunit alpha [K04632]
* 125878622: guanine nucleotide-binding protein G(q) subunit alpha-like [K04634]
* 125889894: guanine nucleotide-binding protein G(q) subunit alpha [K04634]
* 125896475: guanine nucleotide-binding protein G(q) subunit alpha isoform X1 [K04634]
* gna11b (125900696): guanine nucleotide-binding protein subunit alpha-11 [K04635]
* gna14a (125891014): guanine nucleotide-binding protein subunit alpha-14 [K04636]
* 125896476: guanine nucleotide-binding protein subunit alpha-15 [K04637]
* 125879259: sphingosine kinase [K04718; EC 2.7.1.91]
* 125886215: sphingosine kinase [K04718; EC 2.7.1.91]
* sphk2 (125893379): sphingosine kinase 2 [K04718; EC 2.7.1.91]
* 125906047: neuronal acetylcholine receptor subunit alpha-7-like [K04809]
* 125890225: voltage-dependent calcium channel N type alpha-1B [K04849]
* cacna1bb (125905635): voltage-dependent N-type calcium channel subunit alpha-1B isoform X1 [K04849]
* cacna1c (125883250): voltage-dependent L-type calcium channel subunit alpha-1C isoform X1 [K04850]
* cacna1da (125886476): calcium channel, voltage-dependent, L type, alpha 1D subunit, a isoform X1 [K04851]
* cacna1db (125891151): voltage-dependent L-type calcium channel subunit alpha-1D isoform X1 [K04851]
* cacna1ea (125895649): voltage-dependent calcium channel R type alpha-1E [K04852]
* 125901916: voltage-dependent calcium channel R type alpha-1E [K04852]
* cacna1fa (125891630): voltage-dependent L-type calcium channel subunit alpha-1F [K04853]
* cacna1fb (125891672): calcium channel, voltage-dependent, L type, alpha 1F subunit [K04853]
* cacna1g (125880373): voltage-dependent T-type calcium channel subunit alpha-1G isoform X1 [K04854]
* cacna1ha (125879253): voltage-dependent T-type calcium channel subunit alpha-1H isoform X1 [K04855]
* cacna1ia (125879708): voltage-dependent T-type calcium channel subunit alpha-1I [K04856]
* 125885939: voltage-dependent calcium channel T type alpha-1I [K04856]
* 125886092: voltage-dependent calcium channel L type alpha-1S [K04857]
* 125891090: voltage-dependent calcium channel L type alpha-1S [K04857]
* itpr1b (125891973): inositol 1,4,5-trisphosphate receptor type 1 isoform X1 [K04958]
* 125898002: inositol 1,4,5-triphosphate receptor type 1 [K04958]
* itpr2 (125887046): inositol 1,4,5-trisphosphate receptor type 2 isoform X1 [K04959]
* itpr3 (125892424): inositol 1,4,5-trisphosphate receptor type 3 isoform X1 [K04960]
* ryr1b (125888916): ryanodine receptor 1 [K04961]
* 125898947: ryanodine receptor 1 [K04961]
* ryr2a (125880369): ryanodine receptor 2 [K04962]
* ryr2b (125903640): ryanodine receptor 2 [K04962]
* ryr3 (125896712): ryanodine receptor 3 [K04963]
* 125900452: ryanodine receptor 3 [K04963]
* mcoln1b (125878777): mucolipin 1 [K04992]
* mcoln1a (125886633): mucolipin 1 [K04992]
* mcoln2 (125896078): mucolipin 2 [K04993]
* mcoln3b (125895808): mucolipin 3 [K04994]
* mcoln3a (125902277): mucolipin 3 [K04994]
* erbb2 (125880367): receptor tyrosine-protein kinase erbB-2 isoform X1 [K05083; EC 2.7.10.1]
* erbb3a (125887180): receptor tyrosine-protein kinase erbB-3a isoform X1 [K05084; EC 2.7.10.1]
* erbb3b (125891929): receptor tyrosine-protein kinase erbB-3b isoform X1 [K05084; EC 2.7.10.1]
* 125884958: receptor tyrosine-protein kinase erbB-4 [K05085; EC 2.7.10.1]
* 125900168: receptor tyrosine-protein kinase erbB-4 [K05085; EC 2.7.10.1]
* pdgfrb (125894963): platelet-derived growth factor receptor beta [K05089; EC 2.7.10.1]
* 125898196: platelet-derived growth factor receptor beta [K05089; EC 2.7.10.1]
* fgfr2 (125903102): fibroblast growth factor receptor 2 isoform X1 [K05093; EC 2.7.10.1]
* fgfr3 (125900843): fibroblast growth factor receptor 3 isoform X1 [K05094; EC 2.7.10.1]
* fgfr4 (125898151): fibroblast growth factor receptor 4 [K05095; EC 2.7.10.1]
* flt1 (125882159): vascular endothelial growth factor receptor 1 isoform X1 [K05096; EC 2.7.10.1]
* kdrl (125894243): vascular endothelial growth factor receptor kdr-like [K05096; EC 2.7.10.1]
* flt4 (125894589): vascular endothelial growth factor receptor 3 isoform X1 [K05097; EC 2.7.10.1]
* kdr (125895742): vascular endothelial growth factor receptor 2 isoform X1 [K05098; EC 2.7.10.1]
* met (125886736): hepatocyte growth factor receptor [K05099; EC 2.7.10.1]
* 125888333: macrophage-stimulating 1 receptor [K05100; EC 2.7.10.1]
* mst1rb (125892962): macrophage-stimulating 1 receptor [K05100; EC 2.7.10.1]
* ntrk3b (125904595): neurotrophic tyrosine kinase, receptor type 3 [K05101; EC 2.7.10.1]
* ret (125903140): proto-oncogene tyrosine-protein kinase receptor Ret isoform X1 [K05126; EC 2.7.10.1]
* grin1b (125890858): glutamate receptor ionotropic, NMDA 1 [K05208]
* grin1a (125906254): glutamate receptor ionotropic, NMDA 1 [K05208]
* grin2aa (125879255): glutamate receptor ionotropic, NMDA 2A [K05209]
* 125879891: glutamate receptor ionotropic, NMDA 2B [K05210]
* grin2bb (125886052): glutamate receptor ionotropic, NMDA 2B [K05210]
* grin2ca (125879674): glutamate receptor ionotropic, NMDA 2C [K05211]
* 125880530: glutamate receptor ionotropic, NMDA 2C [K05211]
* grin2db (125893702): glutamate receptor ionotropic, NMDA 2D [K05212]
* grin2da (125905067): glutamate receptor ionotropic, NMDA 2D [K05212]
* grin3a (125878603): glutamate receptor ionotropic, NMDA 3A [K05213]
* grin3bb (125895767): glutamate receptor ionotropic, NMDA 3B [K05214]
* grin3ba (125901448): glutamate receptor ionotropic, NMDA 3B [K05214]
* p2rx2 (125890640): P2X purinoceptor 2 [K05216]
* p2rx3b (125885800): P2X purinoceptor 3 [K05217]
* p2rx3a (125894436): P2X purinoceptor 3 [K05217]
* p2rx4b (125889717): P2X purinoceptor 4 [K05218]
* 125888845: P2X purinoceptor 5 [K05219]
* p2rx5 (125898500): P2X purinoceptor 5 [K05219]
* p2rx7 (125890782): P2X purinoceptor 7 [K05220]
* vegfaa (125892885): vascular endothelial growth factor A-A isoform X1 [K05448]
* vegfba (125894577): vascular endothelial growth factor A [K05448]
* vegfab (125896855): vascular endothelial growth factor Ab isoform X1 [K05448]
* 125885230: vascular endothelial growth factor C/D [K05449]
* vegfc (125886108): vascular endothelial growth factor C [K05449]
* vegfd (125903160): vascular endothelial growth factor D isoform X1 [K05449]
* pdgfd (125888349): platelet-derived growth factor D isoform X1 [K05450]
* pdgfc (125894041): platelet-derived growth factor C isoform X1 [K05450]
* gdnfb (125890185): glial cell line-derived neurotrophic factor [K05452]
* gdnfa (125905904): glial cell line-derived neurotrophic factor [K05452]
* hgfa (125883075): hepatocyte growth factor a isoform X1 [K05460]
* hgfb (125887218): hepatocyte growth factor [K05460]
* 125883892: solute carrier family 8 (sodium/calcium exchanger) [K05849]
* slc8a1a (125886002): solute carrier family 8 (sodium/calcium exchanger) [K05849]
* slc8a2b (125888780): solute carrier family 8 (sodium/calcium exchanger) [K05849]
* slc8a2a (125897957): solute carrier family 8 (sodium/calcium exchanger) [K05849]
* slc8a4a (125899006): solute carrier family 8 (sodium/calcium exchanger) [K05849]
* slc8a3 (125900477): solute carrier family 8 (sodium/calcium exchanger) [K05849]
* slc8a1b (125903825): solute carrier family 8 (sodium/calcium exchanger) [K05849]
* atp2b1a (125882505): P-type Ca2+ transporter type 2B [K05850; EC 7.2.2.10]
* 125886737: P-type Ca2+ transporter type 2B [K05850; EC 7.2.2.10]
* atp2b2 (125888552): P-type Ca2+ transporter type 2B [K05850; EC 7.2.2.10]
* 125891356: P-type Ca2+ transporter type 2B [K05850; EC 7.2.2.10]
* atp2b3b (125891980): P-type Ca2+ transporter type 2B [K05850; EC 7.2.2.10]
* pln1 (125885190): phospholamban [K05852]
* atp2a1 (125879038): P-type Ca2+ transporter type 2A [K05853; EC 7.2.2.10]
* atp2a1l (125880882): P-type Ca2+ transporter type 2A [K05853; EC 7.2.2.10]
* si:dkey-28b4.8 (125882928): P-type Ca2+ transporter type 2A [K05853; EC 7.2.2.10]
* atp2a2a (125890349): P-type Ca2+ transporter type 2A [K05853; EC 7.2.2.10]
* atp2a3 (125898874): P-type Ca2+ transporter type 2A [K05853; EC 7.2.2.10]
* atp2a2b (125905461): P-type Ca2+ transporter type 2A [K05853; EC 7.2.2.10]
* plcd3a (125879691): phosphatidylinositol phospholipase C, delta [K05857; EC 3.1.4.11]
* plcd3b (125880957): phosphatidylinositol phospholipase C, delta [K05857; EC 3.1.4.11]
* plcd1a (125881560): phosphatidylinositol phospholipase C, delta [K05857; EC 3.1.4.11]
* plcd4a (125884758): phosphatidylinositol phospholipase C, delta [K05857; EC 3.1.4.11]
* plcd4b (125899962): phosphatidylinositol phospholipase C, delta [K05857; EC 3.1.4.11]
* 125901708: phosphatidylinositol phospholipase C, delta [K05857; EC 3.1.4.11]
* plcb3 (125883527): 1-phosphatidylinositol 4,5-bisphosphate phosphodiesterase beta-3 [K05858; EC 3.1.4.11]
* 125897181: phosphatidylinositol phospholipase C, beta [K05858; EC 3.1.4.11]
* plcb1l (125897182): phosphatidylinositol phospholipase C, beta [K05858; EC 3.1.4.11]
* plcb2 (125901307): 1-phosphatidylinositol 4,5-bisphosphate phosphodiesterase beta-2 [K05858; EC 3.1.4.11]
* 125903538: phosphatidylinositol phospholipase C, beta [K05858; EC 3.1.4.11]
* plcg2 (125887137): phosphatidylinositol phospholipase C, gamma-2 [K05859; EC 3.1.4.11]
* plce1 (125881274): phosphatidylinositol phospholipase C, epsilon [K05860; EC 3.1.4.11]
* 125887183: phosphatidylinositol phospholipase C, zeta [K05861; EC 3.1.4.11]
* vdac1 (125898883): voltage-dependent anion channel protein 1 [K05862]
* slc25a4 (125885758): solute carrier family 25 (mitochondrial adenine nucleotide translocator), member 4/5/6/31 [K05863]
* slc25a5 (125894738): solute carrier family 25 (mitochondrial adenine nucleotide translocator), member 4/5/6/31 [K05863]
* si:dkey-251i10.1 (125898938): solute carrier family 25 (mitochondrial adenine nucleotide translocator), member 4/5/6/31 [K05863]
* tnnc1a (125891755): troponin C, slow skeletal and cardiac muscles [K05865]
* tnnc1b (125892055): troponin C, slow skeletal and cardiac muscles [K05865]
* si:ch73-60h1.1 (125895572): calcium/calmodulin-dependent protein kinase IV [K05869; EC 2.7.11.17]
* 125884879: focal adhesion kinase 2 [K05871; EC 2.7.10.2]
* ptk2bb (125896531): focal adhesion kinase 2 [K05871; EC 2.7.10.2]
* ppp3r1b (125886389): calcineurin subunit B type 1b [K06268]
* 125903134: serine/threonine-protein phosphatase 2B regulatory subunit [K06268]
* 125878736: immunoglobulin heavy chain [K06856]
* phka1a (125884380): phosphorylase b kinase regulatory subunit alpha, skeletal muscle isoform isoform X1 [K07190]
* phkb (125898838): phosphorylase b kinase regulatory subunit beta isoform X1 [K07190]
* phka2 (125904419): phosphorylase b kinase regulatory subunit alpha, liver isoform isoform X1 [K07190]
* 125895322: adenylate cyclase type 1-like isoform X1 [K08041; EC 4.6.1.1]
* 125902213: adenylate cyclase type 1-like isoform X1 [K08041; EC 4.6.1.1]
* adcy2a (125893938): adenylate cyclase type 2 isoform X1 [K08042; EC 4.6.1.1]
* adcy2b (125904538): adenylate cyclase type 2b isoform X1 [K08042; EC 4.6.1.1]
* adcy3a (125892836): adenylate cyclase type 3 isoform X1 [K08043; EC 4.6.1.1]
* 125896844: adenylate cyclase type 3-like [K08043; EC 4.6.1.1]
* adcy7 (125878880): adenylate cyclase type 7 isoform X1 [K08047; EC 4.6.1.1]
* 125885131: adenylate cyclase type 8-like [K08048; EC 4.6.1.1]
* si:dkey-206f10.1 (125896955): adenylate cyclase type 8 [K08048; EC 4.6.1.1]
* adcy8 (125902262): adenylate cyclase type 8 isoform X1 [K08048; EC 4.6.1.1]
* 125879469: adenylate cyclase type 9-like [K08049; EC 4.6.1.1]
* adcy9a (125883662): adenylate cyclase type 9 isoform X1 [K08049; EC 4.6.1.1]
* tgfa (125894296): protransforming growth factor alpha isoform X1 [K08774]
* camk1da (125882829): calcium/calmodulin-dependent protein kinase I [K08794; EC 2.7.11.17]
* 125885604: calcium/calmodulin-dependent protein kinase I [K08794; EC 2.7.11.17]
* camk1db (125887627): calcium/calmodulin-dependent protein kinase I [K08794; EC 2.7.11.17]
* camk1b (125888800): calcium/calmodulin-dependent protein kinase I [K08794; EC 2.7.11.17]
* camk1gb (125891845): calcium/calmodulin-dependent protein kinase I [K08794; EC 2.7.11.17]
* camk1a (125895264): calcium/calmodulin-dependent protein kinase I [K08794; EC 2.7.11.17]
* ppifb (125881370): peptidyl-prolyl isomerase F (cyclophilin D) [K09565; EC 5.2.1.8]
* ppifa (125903124): peptidyl-prolyl isomerase F (cyclophilin D) [K09565; EC 5.2.1.8]
* 125901233: T-cell receptor beta chain V region [K10785]
* 125891183: troponin C, skeletal muscle [K12042]
* tnnc2.2 (125891184): troponin C, skeletal muscle [K12042]
* nos1 (125890062): nitric oxide synthase, brain [K13240; EC 1.14.13.39]
* pde1ca (125882027): dual specificity calcium/calmodulin-dependent 3',5'-cyclic nucleotide phosphodiesterase 1A [K13755; EC 3.1.4.17]
* 125892317: dual specificity calcium/calmodulin-dependent 3',5'-cyclic nucleotide phosphodiesterase 1B-like [K13755; EC 3.1.4.17]
* pde1a (125899241): dual specificity calcium/calmodulin-dependent 3',5'-cyclic nucleotide phosphodiesterase 1A [K13755; EC 3.1.4.17]
* pde1cb (125902531): dual specificity calcium/calmodulin-dependent 3',5'-cyclic nucleotide phosphodiesterase 1A isoform X1 [K13755; EC 3.1.4.17]
* tpcn2 (125879677): two pore calcium channel protein 2 [K14077]
* 125880939: voltage-dependent anion channel protein 2 [K15040]
* vdac2 (125903120): voltage-dependent anion channel protein 2 [K15040]
* vdac3 (125889931): voltage-dependent anion channel protein 3 [K15041]
* zgc:56235 (125906081): voltage-dependent anion channel protein 3 [K15041]
* tfeb (125891150): transcription factor EB isoform X1 [K15590]
* 125890303: calcium release-activated calcium channel protein 1 [K16056]
* orai1b (125905738): calcium release-activated calcium channel protein 1 [K16056]
* orai2 (125898981): calcium release-activated calcium channel protein 2 [K16057]
* stim1a (125888569): stromal interaction molecule 1 [K16059]
* 125897768: stromal interaction molecule 1 [K16059]
* tpcn1 (125889975): two pore calcium channel protein 1 [K16896]
* nfatc2a (125891827): nuclear factor of activated T-cells, cytoplasmic 2 isoform X1 [K17332]
* 125894473: nuclear factor of activated T-cells, cytoplasmic 2-like [K17332]
* 125887738: nuclear factor of activated T-cells, cytoplasmic 3-like [K17333]
* nfatc3a (125901405): nuclear factor of activated T-cells, cytoplasmic 3 isoform X1 [K17333]
* nfatc4 (125902444): nuclear factor of activated T-cells, cytoplasmic 4 [K17334]
* pdgfba (125886015): transcription factor SPT20 homolog [K17386]
* stim2b (125884035): stromal interaction molecule 2 [K18196]
* stim2a (125886612): stromal interaction molecule 2 [K18196]
* fgf1a (125894303): putative fibroblast growth factor 1 isoform X1 [K18496]
* 125898461: fibroblast growth factor 1 [K18496]
* fgf2 (125894199): fibroblast growth factor 2 [K18497]
* 125878776: classical protein kinase C beta type [K19662; EC 2.7.11.13]
* 125885732: classical protein kinase C beta type [K19662; EC 2.7.11.13]
* prkcg (125893640): protein kinase C alpha type [K19663; EC 2.7.11.13]
* mcu (125903430): calcium uniporter protein, mitochondrial [K20858]
* fgf23 (125882680): fibroblast growth factor 23 [K22428]
* 125886790: fibroblast growth factor 23 [K22428]
* 125881262: fibroblast growth factor 21 [K22429]
* fgf19 (125902792): fibroblast growth factor 19 [K22603]
* 125889449: sarcolipin [K22642]
* mst1 (125897909): hepatocyte growth factor-like protein [K23441]
* 125885168: calsequestrin 2 [K23445]
* casq2 (125900056): calsequestrin 2 [K23445]
* 125896825: triadin [K23449]
* casq1b (125883931): calsequestrin 1 [K23468]
* casq1a (125902098): calsequestrin 1 [K23468]

Name of this pathway: Calcium signaling pathway - Epinephelus fuscoguttatus (brown-marbled grouper)
KEGG pathway efo04020
Class: Environmental Information Processing > Signal transduction

Ca2+ that enters the cell from the outside is a principal source of signal Ca2+. Entry of Ca2+ is driven by the presence of a large electrochemical gradient across the plasma membrane. Cells use this external source of signal Ca2+ by activating various entry channels with widely different properties. The voltage-operated channels (VOCs) are found in excitable cells and generate the rapid Ca2+ fluxes that control fast cellular processes. There are many other Ca2+-entry channels, such as the receptor-operated channels (ROCs), for example the NMDA (N-methyl-D-aspartate) receptors (NMDARs) that respond to glutamate. There also are second-messenger-operated channels (SMOCs) and store-operated channels (SOCs). The other principal source of Ca2+ for signalling is the internal stores that are located primarily in the endoplasmic/sarcoplasmic reticulum (ER/SR), in which inositol-1,4,5-trisphosphate receptors (IP3Rs) or ryanodine receptors (RYRs) regulate the release of Ca2+. The principal activator of these channels is Ca2+ itself and this process of Ca2+-induced Ca2+ release is central to the mechanism of Ca2+ signalling. Various second messengers or modulators also control the release of Ca2+. IP3, which is generated by pathways using different isoforms of phospholipase C (PLCbeta, delta, epsilon, gamma and zeta), regulates the IP3Rs. Cyclic ADP-ribose (cADPR) releases Ca2+ via RYRs. Nicotinic acid adenine dinucleotide phosphate (NAADP) may activate a distinct Ca2+ release mechanism on separate acidic Ca2+ stores. Ca2+ release via the NAADP-sensitive mechanism may also feedback onto either RYRs or IP3Rs. cADPR and NAADP are generated by CD38. This enzyme might be sensitive to the cellular metabolism, as ATP and NADH inhibit it. The influx of Ca2+ from the environment or release from internal stores causes a very rapid and dramatic increase in cytoplasmic calcium concentration, which has been widely exploited for signal transduction. Some proteins, such as troponin C (TnC) involved in muscle contraction, directly bind to and sense Ca2+. However, in other cases Ca2+ is sensed through intermediate calcium sensors such as calmodulin (CALM).
